L-histidine biosynthesis in Pelagibacterium lacus

Class: Amino-acid biosynthesis. Proteins placed by automatic annotation (unreviewed entries).

Sub-pathway: L-histidine from 5-phospho-alpha-D-ribose 1-diphosphate
Step 1 of 9: ATP phosphoribosyltransferase (EC 2.4.2.17). Genes: DVH29_13705 (A0A369W3S3)
  1-(5-phospho-beta-D-ribosyl)-ATP + diphosphate = 5-phospho-alpha-D-ribose 1-diphosphate + ATP [RHEA:18473]
Step 2 of 9: phosphoribosyl-ATP diphosphatase (EC 3.6.1.31). Genes: hisE (DVH29_11065, A0A369W1I8)
  1-(5-phospho-beta-D-ribosyl)-ATP + H2O = 1-(5-phospho-beta-D-ribosyl)-5'-AMP + diphosphate + H(+) [RHEA:22828]
Step 3 of 9: phosphoribosyl-AMP cyclohydrolase (EC 3.5.4.19); phosphoribosyl-ATP diphosphatase (EC 3.6.1.31). Genes: hisI (DVH29_02790, A0A369WAD2)
  1-(5-phospho-beta-D-ribosyl)-5'-AMP + H2O = 1-(5-phospho-beta-D-ribosyl)-5-[(5-phospho-beta-D-ribosylamino)methylideneamino]imidazole-4-carboxamide [RHEA:20049]
  1-(5-phospho-beta-D-ribosyl)-ATP + H2O = 1-(5-phospho-beta-D-ribosyl)-5'-AMP + diphosphate + H(+) [RHEA:22828]
Step 4 of 9: 1-(5-phosphoribosyl)-5-[(5-phosphoribosylamino)methylideneamino]imidazole-4-carboxamide isomerase (EC 5.3.1.16). Genes: hisA (DVH29_11050, A0A369W2E9)
  1-(5-phospho-beta-D-ribosyl)-5-[(5-phospho-beta-D-ribosylamino)methylideneamino]imidazole-4-carboxamide = 5-[(5-phospho-1-deoxy-D-ribulos-1-ylimino)methylamino]-1-(5-phospho-beta-D-ribosyl)imidazole-4-carboxamide [RHEA:15469]
Step 5 of 9: imidazole glycerol-phosphate synthase (EC 4.3.2.10). Genes: hisF (DVH29_11060, A0A369W3U2)
  5-[(5-phospho-1-deoxy-D-ribulos-1-ylimino)methylamino]-1-(5-phospho-beta-D-ribosyl)imidazole-4-carboxamide + L-glutamine = D-erythro-1-(imidazol-4-yl)glycerol 3-phosphate + 5-amino-1-(5-phospho-beta-D-ribosyl)imidazole-4-carboxamide + L-glutamate + H(+) [RHEA:24793]
Step 5 of 9: imidazole glycerol-phosphate synthase (EC 4.3.2.10); glutaminase (EC 3.5.1.2). Genes: hisH (DVH29_11045, A0A369W5K7)
  5-[(5-phospho-1-deoxy-D-ribulos-1-ylimino)methylamino]-1-(5-phospho-beta-D-ribosyl)imidazole-4-carboxamide + L-glutamine = D-erythro-1-(imidazol-4-yl)glycerol 3-phosphate + 5-amino-1-(5-phospho-beta-D-ribosyl)imidazole-4-carboxamide + L-glutamate + H(+) [RHEA:24793]
  L-glutamine + H2O = L-glutamate + NH4(+) [RHEA:15889]
Step 6 of 9: imidazoleglycerol-phosphate dehydratase (EC 4.2.1.19). Genes: hisB (DVH29_11035, A0A369W5A2)
  D-erythro-1-(imidazol-4-yl)glycerol 3-phosphate = 3-(imidazol-4-yl)-2-oxopropyl phosphate + H2O [RHEA:11040]
Step 7 of 9: histidinol-phosphate transaminase (EC 2.6.1.9). Genes: hisC (DVH29_09435, A0A369W2A9)
  L-histidinol phosphate + 2-oxoglutarate = 3-(imidazol-4-yl)-2-oxopropyl phosphate + L-glutamate [RHEA:23744]
Step 8 of 9: histidinol-phosphatase (EC 3.1.3.15). Genes: hisN (DVH29_11710, A0A369W1H1)
  L-histidinol phosphate + H2O = L-histidinol + phosphate [RHEA:14465]
Step 9 of 9: histidinol dehydrogenase (EC 1.1.1.23). Genes: hisD (DVH29_14980, A0A369W149)
  L-histidinol + 2 NAD(+) + H2O = L-histidine + 2 NADH + 3 H(+) [RHEA:20641]
